One subsystem of EMBL GEMs Thermobifida cellulosilytica TB100, a genome-scale metabolic model of Thermobifida cellulosilytica TB100: 3 reactions and 2 genes.
The model file names no subsystems; reactions are grouped by the subsystem or pathway that their identifiers have in BiGG, VMH, KEGG or MetaCyc, so a group may be only a fragment of its pathway.

1. FMNH2 dependent monooxygenase
   Reduced FMN + O2 + Taurine -> Aminoacetaldehyde + FMN + H+ + H2O + Sulfite  (cytosol)
   Genes: WP_068755800.1

2. Aminoacetaldehyde oxidation
   Aminoacetaldehyde + H2O + NAD+ -> Glycine + 2 H+ + NADH  (cytosol)
   Genes: WP_068755832.1

3. Metanesulfonate reductase  NADPH2, EC 1.8.2.2
   3 H2O + 3 NADP+ + Methanethiol <-> 4 H+ + Methanesulfonate + 3 NADPH  (cytosol)

Subsystem: Sulfur metabolism